Kalax.0077s0088 targets (part 1 of 2)
Kalanchoe marnieriana, PlantRegMap

Method: promoter scan with the factor's binding motif, no further support

Genes with the motif in their promoter (2364):
Kalax.0001s0002, Kalax.0001s0060, Kalax.0001s0082, Kalax.0001s0085, Kalax.0001s0125, Kalax.0001s0133, Kalax.0001s0165, Kalax.0001s0201, Kalax.0001s0221, Kalax.0001s0258, Kalax.0001s0267, Kalax.0001s0269, Kalax.0002s0017, Kalax.0002s0032, Kalax.0002s0042, Kalax.0002s0054, Kalax.0002s0055, Kalax.0002s0057, Kalax.0002s0058, Kalax.0002s0062, Kalax.0002s0072, Kalax.0002s0092, Kalax.0002s0105, Kalax.0002s0107, Kalax.0002s0110,
Kalax.0002s0118, Kalax.0002s0148, Kalax.0002s0203, Kalax.0002s0260, Kalax.0002s0333, Kalax.0003s0002, Kalax.0003s0008, Kalax.0003s0048, Kalax.0003s0076, Kalax.0003s0079, Kalax.0003s0092, Kalax.0003s0126, Kalax.0003s0132, Kalax.0003s0171, Kalax.0003s0172, Kalax.0003s0206, Kalax.0003s0223, Kalax.0003s0225, Kalax.0003s0257, Kalax.0003s0259, Kalax.0003s0267, Kalax.0003s0269, Kalax.0004s0030, Kalax.0004s0039, Kalax.0004s0084,
Kalax.0004s0085, Kalax.0004s0105, Kalax.0004s0112, Kalax.0004s0120, Kalax.0004s0130, Kalax.0004s0150, Kalax.0004s0178, Kalax.0004s0184, Kalax.0004s0194, Kalax.0004s0209, Kalax.0004s0223, Kalax.0004s0268, Kalax.0004s0283, Kalax.0004s0316, Kalax.0004s0332, Kalax.0005s0015, Kalax.0005s0028, Kalax.0005s0109, Kalax.0005s0119, Kalax.0005s0139, Kalax.0005s0161, Kalax.0005s0185, Kalax.0005s0206, Kalax.0005s0222, Kalax.0005s0228,
Kalax.0005s0231, Kalax.0005s0284, Kalax.0005s0297, Kalax.0005s0301, Kalax.0006s0010, Kalax.0006s0012, Kalax.0006s0014, Kalax.0006s0035, Kalax.0006s0056, Kalax.0006s0133, Kalax.0006s0154, Kalax.0006s0159, Kalax.0006s0168, Kalax.0006s0222, Kalax.0006s0259, Kalax.0006s0280, Kalax.0007s0041, Kalax.0007s0056, Kalax.0007s0094, Kalax.0007s0118, Kalax.0007s0130, Kalax.0007s0136, Kalax.0007s0148, Kalax.0007s0158, Kalax.0007s0170,
Kalax.0007s0184, Kalax.0008s0030, Kalax.0008s0067, Kalax.0008s0074, Kalax.0008s0168, Kalax.0008s0171, Kalax.0009s0005, Kalax.0009s0009, Kalax.0009s0044, Kalax.0009s0048, Kalax.0009s0065, Kalax.0009s0113, Kalax.0009s0122, Kalax.0009s0168, Kalax.0009s0174, Kalax.0009s0189, Kalax.0009s0194, Kalax.0009s0199, Kalax.0009s0201, Kalax.0009s0203, Kalax.0009s0235, Kalax.0009s0241, Kalax.0009s0261, Kalax.0009s0262, Kalax.0009s0275,
Kalax.0009s0276, Kalax.0009s0291, Kalax.0010s0026, Kalax.0010s0061, Kalax.0010s0080, Kalax.0010s0090, Kalax.0010s0105, Kalax.0010s0122, Kalax.0010s0123, Kalax.0010s0152, Kalax.0010s0183, Kalax.0010s0189, Kalax.0010s0197, Kalax.0010s0239, Kalax.0011s0001, Kalax.0011s0042, Kalax.0011s0045, Kalax.0011s0064, Kalax.0011s0084, Kalax.0011s0155, Kalax.0011s0189, Kalax.0011s0218, Kalax.0012s0025, Kalax.0012s0093, Kalax.0012s0113,
Kalax.0012s0156, Kalax.0012s0158, Kalax.0012s0159, Kalax.0012s0160, Kalax.0012s0186, Kalax.0012s0215, Kalax.0012s0241, Kalax.0013s0017, Kalax.0013s0093, Kalax.0013s0094, Kalax.0013s0100, Kalax.0013s0138, Kalax.0013s0156, Kalax.0013s0169, Kalax.0013s0179, Kalax.0013s0191, Kalax.0013s0203, Kalax.0013s0204, Kalax.0014s0012, Kalax.0014s0019, Kalax.0014s0026, Kalax.0014s0049, Kalax.0014s0090, Kalax.0014s0108, Kalax.0014s0109,
Kalax.0014s0123, Kalax.0014s0136, Kalax.0014s0142, Kalax.0014s0154, Kalax.0014s0179, Kalax.0014s0190, Kalax.0015s0001, Kalax.0015s0009, Kalax.0015s0023, Kalax.0015s0024, Kalax.0015s0027, Kalax.0015s0050, Kalax.0015s0063, Kalax.0015s0131, Kalax.0015s0174, Kalax.0015s0180, Kalax.0015s0186, Kalax.0015s0190, Kalax.0015s0197, Kalax.0015s0212, Kalax.0016s0009, Kalax.0016s0025, Kalax.0016s0045, Kalax.0016s0064, Kalax.0016s0078,
Kalax.0016s0080, Kalax.0016s0081, Kalax.0016s0088, Kalax.0016s0099, Kalax.0016s0111, Kalax.0016s0116, Kalax.0016s0148, Kalax.0016s0150, Kalax.0016s0201, Kalax.0016s0210, Kalax.0016s0218, Kalax.0017s0009, Kalax.0017s0039, Kalax.0017s0042, Kalax.0017s0071, Kalax.0017s0100, Kalax.0017s0125, Kalax.0017s0126, Kalax.0017s0127, Kalax.0017s0165, Kalax.0017s0178, Kalax.0017s0179, Kalax.0017s0187, Kalax.0017s0195, Kalax.0017s0209,
Kalax.0018s0008, Kalax.0018s0040, Kalax.0018s0046, Kalax.0018s0097, Kalax.0018s0101, Kalax.0018s0115, Kalax.0018s0128, Kalax.0018s0187, Kalax.0019s0003, Kalax.0019s0020, Kalax.0019s0033, Kalax.0019s0077, Kalax.0019s0078, Kalax.0019s0098, Kalax.0019s0108, Kalax.0020s0006, Kalax.0020s0026, Kalax.0020s0041, Kalax.0020s0063, Kalax.0020s0068, Kalax.0020s0085, Kalax.0020s0119, Kalax.0020s0125, Kalax.0020s0137, Kalax.0020s0146,
Kalax.0020s0175, Kalax.0021s0032, Kalax.0021s0070, Kalax.0021s0071, Kalax.0021s0078, Kalax.0021s0080, Kalax.0021s0091, Kalax.0021s0100, Kalax.0021s0130, Kalax.0022s0004, Kalax.0022s0014, Kalax.0022s0033, Kalax.0022s0034, Kalax.0022s0047, Kalax.0022s0067, Kalax.0022s0069, Kalax.0022s0071, Kalax.0022s0093, Kalax.0022s0108, Kalax.0022s0125, Kalax.0022s0150, Kalax.0022s0160, Kalax.0022s0189, Kalax.0022s0195, Kalax.0022s0215,
Kalax.0023s0047, Kalax.0023s0122, Kalax.0023s0132, Kalax.0023s0171, Kalax.0024s0009, Kalax.0024s0086, Kalax.0024s0098, Kalax.0024s0101, Kalax.0024s0178, Kalax.0024s0189, Kalax.0025s0005, Kalax.0025s0030, Kalax.0025s0060, Kalax.0025s0062, Kalax.0025s0128, Kalax.0025s0130, Kalax.0025s0141, Kalax.0026s0012, Kalax.0026s0013, Kalax.0026s0020, Kalax.0026s0072, Kalax.0026s0075, Kalax.0026s0079, Kalax.0026s0094, Kalax.0026s0120,
Kalax.0026s0125, Kalax.0026s0141, Kalax.0026s0145, Kalax.0026s0157, Kalax.0026s0160, Kalax.0026s0184, Kalax.0027s0007, Kalax.0027s0016, Kalax.0027s0024, Kalax.0027s0065, Kalax.0027s0082, Kalax.0027s0091, Kalax.0027s0108, Kalax.0027s0115, Kalax.0027s0125, Kalax.0027s0126, Kalax.0027s0127, Kalax.0027s0152, Kalax.0028s0023, Kalax.0028s0040, Kalax.0028s0041, Kalax.0028s0042, Kalax.0028s0184, Kalax.0029s0065, Kalax.0029s0134,
Kalax.0029s0167, Kalax.0030s0013, Kalax.0030s0015, Kalax.0030s0030, Kalax.0030s0066, Kalax.0030s0082, Kalax.0030s0093, Kalax.0030s0097, Kalax.0030s0149, Kalax.0031s0017, Kalax.0031s0045, Kalax.0031s0073, Kalax.0031s0077, Kalax.0031s0093, Kalax.0031s0097, Kalax.0032s0001, Kalax.0032s0026, Kalax.0032s0028, Kalax.0032s0073, Kalax.0032s0116, Kalax.0032s0117, Kalax.0032s0127, Kalax.0032s0134, Kalax.0032s0146, Kalax.0032s0160,
Kalax.0033s0008, Kalax.0033s0056, Kalax.0033s0075, Kalax.0033s0078, Kalax.0033s0080, Kalax.0033s0114, Kalax.0033s0122, Kalax.0034s0022, Kalax.0034s0030, Kalax.0034s0034, Kalax.0034s0047, Kalax.0034s0063, Kalax.0034s0070, Kalax.0034s0071, Kalax.0034s0074, Kalax.0034s0088, Kalax.0034s0108, Kalax.0034s0161, Kalax.0034s0170, Kalax.0034s0181, Kalax.0034s0182, Kalax.0035s0083, Kalax.0035s0102, Kalax.0035s0123, Kalax.0036s0004,
Kalax.0036s0037, Kalax.0036s0062, Kalax.0036s0065, Kalax.0036s0067, Kalax.0036s0085, Kalax.0036s0095, Kalax.0036s0138, Kalax.0036s0154, Kalax.0036s0162, Kalax.0037s0009, Kalax.0037s0010, Kalax.0037s0032, Kalax.0037s0043, Kalax.0037s0044, Kalax.0037s0102, Kalax.0037s0133, Kalax.0037s0156, Kalax.0038s0041, Kalax.0038s0101, Kalax.0038s0159, Kalax.0038s0164, Kalax.0038s0172, Kalax.0038s0187, Kalax.0039s0037, Kalax.0039s0086,
Kalax.0039s0093, Kalax.0039s0104, Kalax.0039s0160, Kalax.0039s0165, Kalax.0039s0166, Kalax.0040s0012, Kalax.0040s0040, Kalax.0040s0054, Kalax.0040s0063, Kalax.0040s0064, Kalax.0041s0009, Kalax.0041s0033, Kalax.0041s0043, Kalax.0041s0046, Kalax.0041s0090, Kalax.0041s0138, Kalax.0042s0027, Kalax.0042s0038, Kalax.0042s0094, Kalax.0042s0107, Kalax.0042s0111, Kalax.0042s0149, Kalax.0043s0030, Kalax.0043s0071, Kalax.0043s0075,
Kalax.0043s0118, Kalax.0044s0018, Kalax.0044s0096, Kalax.0044s0132, Kalax.0044s0144, Kalax.0045s0007, Kalax.0045s0011, Kalax.0045s0021, Kalax.0045s0032, Kalax.0045s0119, Kalax.0045s0148, Kalax.0046s0047, Kalax.0046s0093, Kalax.0047s0003, Kalax.0047s0017, Kalax.0047s0034, Kalax.0047s0044, Kalax.0047s0055, Kalax.0047s0072, Kalax.0047s0085, Kalax.0047s0092, Kalax.0048s0020, Kalax.0048s0021, Kalax.0048s0025, Kalax.0048s0064,
Kalax.0048s0072, Kalax.0048s0113, Kalax.0049s0016, Kalax.0049s0045, Kalax.0049s0112, Kalax.0049s0133, Kalax.0049s0150, Kalax.0050s0003, Kalax.0050s0008, Kalax.0050s0014, Kalax.0050s0020, Kalax.0050s0038, Kalax.0050s0050, Kalax.0050s0053, Kalax.0050s0054, Kalax.0050s0096, Kalax.0050s0101, Kalax.0051s0004, Kalax.0051s0012, Kalax.0051s0017, Kalax.0051s0065, Kalax.0051s0090, Kalax.0051s0109, Kalax.0051s0113, Kalax.0051s0119,
Kalax.0052s0009, Kalax.0052s0014, Kalax.0052s0034, Kalax.0052s0038, Kalax.0052s0051, Kalax.0052s0068, Kalax.0052s0091, Kalax.0052s0095, Kalax.0052s0117, Kalax.0053s0024, Kalax.0053s0034, Kalax.0053s0047, Kalax.0053s0088, Kalax.0053s0112, Kalax.0053s0123, Kalax.0054s0006, Kalax.0054s0007, Kalax.0054s0015, Kalax.0054s0020, Kalax.0054s0029, Kalax.0054s0103, Kalax.0054s0122, Kalax.0054s0134, Kalax.0055s0004, Kalax.0055s0006,
Kalax.0055s0036, Kalax.0055s0063, Kalax.0055s0089, Kalax.0055s0103, Kalax.0055s0116, Kalax.0055s0139, Kalax.0055s0145, Kalax.0056s0003, Kalax.0056s0030, Kalax.0056s0070, Kalax.0056s0087, Kalax.0056s0097, Kalax.0057s0006, Kalax.0057s0015, Kalax.0057s0044, Kalax.0057s0050, Kalax.0057s0088, Kalax.0057s0091, Kalax.0057s0098, Kalax.0057s0107, Kalax.0057s0113, Kalax.0057s0124, Kalax.0057s0144, Kalax.0057s0147, Kalax.0058s0012,
Kalax.0058s0050, Kalax.0058s0105, Kalax.0058s0120, Kalax.0059s0001, Kalax.0059s0028, Kalax.0059s0069, Kalax.0059s0082, Kalax.0060s0023, Kalax.0060s0028, Kalax.0060s0060, Kalax.0060s0076, Kalax.0060s0083, Kalax.0060s0089, Kalax.0060s0095, Kalax.0060s0140, Kalax.0060s0144, Kalax.0061s0001, Kalax.0061s0010, Kalax.0061s0013, Kalax.0061s0063, Kalax.0061s0074, Kalax.0061s0092, Kalax.0061s0139, Kalax.0061s0148, Kalax.0061s0151,
Kalax.0062s0048, Kalax.0062s0060, Kalax.0062s0077, Kalax.0062s0086, Kalax.0063s0035, Kalax.0063s0058, Kalax.0063s0066, Kalax.0063s0079, Kalax.0063s0081, Kalax.0063s0101, Kalax.0063s0123, Kalax.0063s0134, Kalax.0063s0143, Kalax.0064s0009, Kalax.0064s0013, Kalax.0064s0064, Kalax.0064s0069, Kalax.0064s0071, Kalax.0064s0101, Kalax.0064s0103, Kalax.0064s0106, Kalax.0064s0109, Kalax.0065s0033, Kalax.0065s0053, Kalax.0065s0061,
Kalax.0066s0068, Kalax.0067s0010, Kalax.0067s0013, Kalax.0067s0038, Kalax.0067s0058, Kalax.0067s0068, Kalax.0067s0082, Kalax.0067s0092, Kalax.0067s0101, Kalax.0067s0124, Kalax.0068s0013, Kalax.0068s0056, Kalax.0068s0084, Kalax.0068s0086, Kalax.0068s0102, Kalax.0069s0009, Kalax.0069s0019, Kalax.0069s0057, Kalax.0069s0058, Kalax.0070s0002, Kalax.0070s0018, Kalax.0070s0044, Kalax.0070s0079, Kalax.0070s0083, Kalax.0071s0023,
Kalax.0071s0027, Kalax.0072s0008, Kalax.0072s0011, Kalax.0072s0020, Kalax.0072s0035, Kalax.0072s0054, Kalax.0072s0090, Kalax.0072s0098, Kalax.0073s0059, Kalax.0074s0007, Kalax.0074s0020, Kalax.0075s0040, Kalax.0075s0042, Kalax.0075s0049, Kalax.0076s0014, Kalax.0076s0079, Kalax.0077s0014, Kalax.0077s0053, Kalax.0078s0040, Kalax.0078s0043, Kalax.0078s0060, Kalax.0079s0027, Kalax.0079s0030, Kalax.0079s0031, Kalax.0079s0034,
Kalax.0080s0016, Kalax.0080s0040, Kalax.0080s0065, Kalax.0081s0003, Kalax.0081s0021, Kalax.0081s0037, Kalax.0081s0058, Kalax.0081s0060, Kalax.0081s0071, Kalax.0082s0082, Kalax.0082s0091, Kalax.0083s0003, Kalax.0084s0005, Kalax.0084s0016, Kalax.0084s0045, Kalax.0084s0090, Kalax.0085s0025, Kalax.0085s0030, Kalax.0085s0063, Kalax.0085s0068, Kalax.0085s0069, Kalax.0085s0093, Kalax.0085s0098, Kalax.0085s0101, Kalax.0086s0012,
Kalax.0086s0034, Kalax.0086s0042, Kalax.0086s0049, Kalax.0086s0080, Kalax.0086s0087, Kalax.0087s0043, Kalax.0087s0060, Kalax.0087s0085, Kalax.0088s0035, Kalax.0088s0088, Kalax.0089s0036, Kalax.0089s0060, Kalax.0090s0004, Kalax.0090s0057, Kalax.0090s0070, Kalax.0091s0002, Kalax.0091s0009, Kalax.0091s0013, Kalax.0091s0019, Kalax.0091s0037, Kalax.0091s0047, Kalax.0091s0052, Kalax.0091s0062, Kalax.0091s0064, Kalax.0091s0069,
Kalax.0091s0082, Kalax.0091s0095, Kalax.0091s0096, Kalax.0091s0100, Kalax.0091s0109, Kalax.0092s0073, Kalax.0092s0088, Kalax.0093s0014, Kalax.0093s0056, Kalax.0093s0091, Kalax.0094s0003, Kalax.0094s0024, Kalax.0094s0036, Kalax.0094s0071, Kalax.0095s0015, Kalax.0095s0023, Kalax.0095s0034, Kalax.0095s0039, Kalax.0095s0078, Kalax.0096s0009, Kalax.0096s0068, Kalax.0096s0077, Kalax.0096s0085, Kalax.0096s0094, Kalax.0097s0035,
Kalax.0097s0091, Kalax.0097s0102, Kalax.0097s0104, Kalax.0098s0032, Kalax.0098s0041, Kalax.0098s0044, Kalax.0099s0011, Kalax.0099s0068, Kalax.0099s0078, Kalax.0100s0032, Kalax.0100s0033, Kalax.0100s0037, Kalax.0100s0038, Kalax.0100s0075, Kalax.0100s0094, Kalax.0100s0100, Kalax.0100s0101, Kalax.0101s0016, Kalax.0101s0036, Kalax.0101s0051, Kalax.0101s0061, Kalax.0101s0063, Kalax.0102s0007, Kalax.0102s0050, Kalax.0102s0070,
Kalax.0102s0090, Kalax.0103s0011, Kalax.0103s0029, Kalax.0103s0054, Kalax.0103s0073, Kalax.0103s0078, Kalax.0103s0086, Kalax.0104s0008, Kalax.0104s0013, Kalax.0104s0014, Kalax.0104s0039, Kalax.0104s0048, Kalax.0104s0077, Kalax.0104s0088, Kalax.0104s0089, Kalax.0104s0102, Kalax.0104s0103, Kalax.0105s0004, Kalax.0105s0013, Kalax.0105s0025, Kalax.0105s0062, Kalax.0105s0077, Kalax.0106s0014, Kalax.0106s0019, Kalax.0106s0034,
Kalax.0106s0042, Kalax.0106s0050, Kalax.0106s0077, Kalax.0107s0023, Kalax.0107s0043, Kalax.0107s0049, Kalax.0107s0054, Kalax.0107s0074, Kalax.0107s0077, Kalax.0108s0032, Kalax.0108s0044, Kalax.0108s0053, Kalax.0108s0067, Kalax.0108s0068, Kalax.0109s0007, Kalax.0109s0057, Kalax.0109s0085, Kalax.0109s0090, Kalax.0109s0091, Kalax.0109s0107, Kalax.0110s0039, Kalax.0110s0075, Kalax.0110s0091, Kalax.0111s0015, Kalax.0111s0031,
Kalax.0111s0040, Kalax.0111s0052, Kalax.0111s0078, Kalax.0111s0079, Kalax.0111s0080, Kalax.0112s0006, Kalax.0112s0033, Kalax.0112s0046, Kalax.0112s0056, Kalax.0112s0063, Kalax.0112s0064, Kalax.0113s0017, Kalax.0113s0025, Kalax.0113s0049, Kalax.0113s0050, Kalax.0114s0002, Kalax.0114s0009, Kalax.0114s0018, Kalax.0114s0056, Kalax.0114s0093, Kalax.0114s0107, Kalax.0115s0033, Kalax.0115s0034, Kalax.0115s0056, Kalax.0115s0087,
Kalax.0116s0060, Kalax.0116s0067, Kalax.0117s0008, Kalax.0117s0027, Kalax.0117s0045, Kalax.0117s0071, Kalax.0118s0003, Kalax.0118s0028, Kalax.0118s0031, Kalax.0118s0032, Kalax.0118s0070, Kalax.0119s0002, Kalax.0119s0010, Kalax.0119s0014, Kalax.0119s0041, Kalax.0119s0052, Kalax.0119s0070, Kalax.0120s0024, Kalax.0120s0053, Kalax.0120s0061, Kalax.0120s0071, Kalax.0121s0021, Kalax.0121s0030, Kalax.0121s0058, Kalax.0121s0062,
Kalax.0122s0019, Kalax.0122s0025, Kalax.0122s0045, Kalax.0122s0052, Kalax.0123s0052, Kalax.0124s0020, Kalax.0124s0046, Kalax.0124s0056, Kalax.0125s0057, Kalax.0126s0032, Kalax.0126s0042, Kalax.0127s0013, Kalax.0127s0073, Kalax.0128s0036, Kalax.0128s0062, Kalax.0128s0084, Kalax.0129s0029, Kalax.0129s0056, Kalax.0130s0013, Kalax.0130s0025, Kalax.0130s0068, Kalax.0130s0091, Kalax.0131s0003, Kalax.0131s0060, Kalax.0131s0083,
Kalax.0132s0001, Kalax.0132s0015, Kalax.0132s0029, Kalax.0132s0072, Kalax.0133s0012, Kalax.0133s0031, Kalax.0133s0061, Kalax.0133s0067, Kalax.0134s0036, Kalax.0134s0049, Kalax.0134s0050, Kalax.0135s0032, Kalax.0135s0037, Kalax.0135s0057, Kalax.0135s0060, Kalax.0135s0062, Kalax.0136s0023, Kalax.0136s0043, Kalax.0136s0045, Kalax.0136s0053, Kalax.0136s0056, Kalax.0136s0064, Kalax.0136s0065, Kalax.0136s0066, Kalax.0136s0067,
Kalax.0136s0080, Kalax.0136s0096, Kalax.0136s0111, Kalax.0136s0123, Kalax.0137s0045, Kalax.0137s0049, Kalax.0137s0053, Kalax.0137s0063, Kalax.0137s0075, Kalax.0138s0001, Kalax.0138s0069, Kalax.0139s0015, Kalax.0139s0018, Kalax.0140s0017, Kalax.0140s0045, Kalax.0140s0048, Kalax.0140s0049, Kalax.0140s0089, Kalax.0141s0009, Kalax.0141s0016, Kalax.0141s0023, Kalax.0141s0041, Kalax.0141s0064, Kalax.0142s0006, Kalax.0142s0011,
Kalax.0142s0021, Kalax.0142s0048, Kalax.0143s0053, Kalax.0143s0055, Kalax.0144s0002, Kalax.0144s0038, Kalax.0144s0063, Kalax.0145s0003, Kalax.0145s0005, Kalax.0145s0029, Kalax.0145s0035, Kalax.0145s0038, Kalax.0146s0033, Kalax.0146s0048, Kalax.0146s0072, Kalax.0147s0007, Kalax.0147s0049, Kalax.0147s0067, Kalax.0147s0068, Kalax.0147s0070, Kalax.0148s0043, Kalax.0149s0012, Kalax.0149s0018, Kalax.0149s0037, Kalax.0149s0057,
Kalax.0150s0037, Kalax.0150s0039, Kalax.0150s0047, Kalax.0150s0073, Kalax.0151s0014, Kalax.0151s0031, Kalax.0152s0007, Kalax.0152s0012, Kalax.0152s0038, Kalax.0152s0053, Kalax.0152s0083, Kalax.0152s0089, Kalax.0152s0092, Kalax.0153s0051, Kalax.0154s0004, Kalax.0154s0007, Kalax.0154s0020, Kalax.0154s0054, Kalax.0154s0059, Kalax.0155s0024, Kalax.0155s0028, Kalax.0155s0055, Kalax.0156s0009, Kalax.0156s0028, Kalax.0156s0036,
Kalax.0156s0047, Kalax.0156s0054, Kalax.0157s0029, Kalax.0158s0004, Kalax.0158s0011, Kalax.0158s0031, Kalax.0158s0067, Kalax.0158s0076, Kalax.0159s0002, Kalax.0159s0028, Kalax.0159s0055, Kalax.0159s0064, Kalax.0159s0066, Kalax.0160s0004, Kalax.0160s0016, Kalax.0160s0023, Kalax.0161s0032, Kalax.0161s0056, Kalax.0161s0060, Kalax.0161s0061, Kalax.0162s0031, Kalax.0162s0068, Kalax.0162s0081, Kalax.0162s0092, Kalax.0163s0009,
Kalax.0163s0029, Kalax.0163s0040, Kalax.0164s0005, Kalax.0164s0026, Kalax.0164s0049, Kalax.0164s0101, Kalax.0165s0023, Kalax.0165s0024, Kalax.0165s0058, Kalax.0166s0022, Kalax.0166s0027, Kalax.0166s0063, Kalax.0166s0079, Kalax.0167s0011, Kalax.0167s0027, Kalax.0167s0032, Kalax.0167s0036, Kalax.0167s0038, Kalax.0167s0055, Kalax.0167s0057, Kalax.0167s0058, Kalax.0167s0061, Kalax.0168s0029, Kalax.0168s0061, Kalax.0169s0006,
Kalax.0169s0022, Kalax.0169s0024, Kalax.0169s0053, Kalax.0169s0060, Kalax.0170s0004, Kalax.0170s0037, Kalax.0170s0038, Kalax.0170s0043, Kalax.0170s0063, Kalax.0170s0066, Kalax.0170s0069, Kalax.0170s0070, Kalax.0171s0015, Kalax.0171s0020, Kalax.0171s0037, Kalax.0171s0050, Kalax.0172s0001, Kalax.0172s0003, Kalax.0172s0013, Kalax.0172s0026, Kalax.0172s0046, Kalax.0172s0054, Kalax.0173s0005, Kalax.0173s0026, Kalax.0173s0030,
Kalax.0174s0025, Kalax.0174s0041, Kalax.0175s0002, Kalax.0175s0011, Kalax.0176s0007, Kalax.0176s0034, Kalax.0177s0009, Kalax.0177s0010, Kalax.0177s0022, Kalax.0178s0027, Kalax.0178s0029, Kalax.0178s0053, Kalax.0178s0093, Kalax.0179s0009, Kalax.0179s0021, Kalax.0179s0027, Kalax.0179s0050, Kalax.0179s0059, Kalax.0179s0067, Kalax.0179s0072, Kalax.0179s0075, Kalax.0180s0027, Kalax.0181s0028, Kalax.0181s0037, Kalax.0181s0047,
Kalax.0181s0061, Kalax.0182s0008, Kalax.0182s0020, Kalax.0182s0045, Kalax.0182s0066, Kalax.0183s0001, Kalax.0183s0012, Kalax.0183s0050, Kalax.0183s0062, Kalax.0185s0010, Kalax.0185s0025, Kalax.0185s0026, Kalax.0185s0046, Kalax.0186s0006, Kalax.0186s0024, Kalax.0186s0025, Kalax.0186s0027, Kalax.0186s0028, Kalax.0186s0050, Kalax.0186s0054, Kalax.0186s0061, Kalax.0187s0029, Kalax.0187s0030, Kalax.0188s0016, Kalax.0188s0050,
Kalax.0189s0008, Kalax.0189s0010, Kalax.0189s0022, Kalax.0189s0046, Kalax.0189s0057, Kalax.0189s0071, Kalax.0190s0016, Kalax.0190s0057, Kalax.0191s0026, Kalax.0191s0039, Kalax.0191s0041, Kalax.0191s0042, Kalax.0192s0003, Kalax.0192s0018, Kalax.0192s0023, Kalax.0192s0055, Kalax.0193s0028, Kalax.0193s0043, Kalax.0193s0070, Kalax.0194s0011, Kalax.0194s0020, Kalax.0194s0023, Kalax.0195s0007, Kalax.0195s0015, Kalax.0195s0033,
Kalax.0196s0028, Kalax.0196s0047, Kalax.0196s0086, Kalax.0196s0093, Kalax.0197s0003, Kalax.0197s0020, Kalax.0197s0030, Kalax.0197s0036, Kalax.0197s0046, Kalax.0198s0003, Kalax.0198s0019, Kalax.0198s0045, Kalax.0198s0046, Kalax.0198s0047, Kalax.0198s0049, Kalax.0199s0054, Kalax.0199s0065, Kalax.0199s0068, Kalax.0200s0002, Kalax.0200s0005, Kalax.0200s0008, Kalax.0201s0011, Kalax.0201s0029, Kalax.0201s0031, Kalax.0201s0066,
Kalax.0202s0001, Kalax.0202s0013, Kalax.0202s0028, Kalax.0202s0030, Kalax.0202s0056, Kalax.0203s0007, Kalax.0203s0045, Kalax.0204s0010, Kalax.0204s0049, Kalax.0204s0062, Kalax.0205s0026, Kalax.0205s0046, Kalax.0205s0052, Kalax.0205s0056, Kalax.0205s0063, Kalax.0205s0065, Kalax.0206s0071, Kalax.0207s0012, Kalax.0207s0028, Kalax.0208s0003, Kalax.0208s0017, Kalax.0208s0026, Kalax.0208s0036, Kalax.0209s0013, Kalax.0209s0029,
Kalax.0209s0033, Kalax.0209s0043, Kalax.0209s0056, Kalax.0210s0018, Kalax.0210s0029, Kalax.0210s0040, Kalax.0210s0072, Kalax.0212s0013, Kalax.0212s0027, Kalax.0213s0041, Kalax.0213s0057, Kalax.0213s0058, Kalax.0214s0013, Kalax.0214s0019, Kalax.0215s0022, Kalax.0215s0041, Kalax.0215s0060, Kalax.0216s0009, Kalax.0217s0018, Kalax.0217s0022, Kalax.0217s0023, Kalax.0217s0030, Kalax.0217s0033, Kalax.0217s0052, Kalax.0217s0057,
Kalax.0217s0059, Kalax.0218s0014, Kalax.0218s0032, Kalax.0218s0035, Kalax.0218s0068, Kalax.0219s0003, Kalax.0219s0020, Kalax.0219s0023, Kalax.0220s0019, Kalax.0220s0033, Kalax.0220s0043, Kalax.0221s0004, Kalax.0221s0025, Kalax.0222s0037, Kalax.0222s0053, Kalax.0223s0040, Kalax.0224s0036, Kalax.0224s0039, Kalax.0225s0001, Kalax.0225s0046, Kalax.0226s0010, Kalax.0226s0040, Kalax.0226s0044, Kalax.0226s0055, Kalax.0227s0037
